Organism: Priestia aryabhattai K13, genome GCF_002688605.1 (Bacilli); 15 of 15 orthologous groups of one pathway present.

- AccA, Acetyl-CoA carboxylase alpha subunit (COG0825; EC 6.4.1.2): CR091_RS23365 (WP_098999240.1, 325 aa)
  hydrogencarbonate + acetyl-CoA + ATP = malonyl-CoA + ADP + phosphate + H(+)
- AccB, Biotin carboxyl carrier protein (COG0511): CR091_RS04935 (WP_099330641.1, 1203 aa), CR091_RS12255 (WP_099331029.1, 155 aa), CR091_RS21800 (WP_098112938.1, 168 aa)
- AccC, Biotin carboxylase (COG0439; EC 6.3.4.14): CR091_RS11810 (WP_099331004.1, 420 aa)
  N(6)-biotinyl-L-lysyl-[protein] + hydrogencarbonate + ATP = N(6)-carboxybiotinyl-L-lysyl-[protein] + ADP + phosphate + H(+)
- AccD, Acetyl-CoA carboxylase beta subunit (COG0777; EC 6.4.1.2): CR091_RS04110 (WP_098113879.1, 566 aa), CR091_RS23370 (WP_028411784.1, 293 aa)
  hydrogencarbonate + acetyl-CoA + ATP = malonyl-CoA + ADP + phosphate + H(+)
- FabD, Malonyl CoA-acyl carrier protein transacylase (COG0331; EC 2.3.1.39): CR091_RS04090 (WP_033578095.1, 308 aa), CR091_RS20605 (WP_098999582.1, 314 aa)
  holo-[ACP] + malonyl-CoA = malonyl-[ACP] + CoA
- FabH, 3-oxoacyl-[acyl-carrier-protein] synthase III (COG0332; EC 2.3.1.41;EC 2.3.1.180): CR091_RS03580 (WP_013081747.1, 312 aa), CR091_RS10250 (WP_099330885.1, 331 aa)
  a fatty acyl-[ACP] + malonyl-[ACP] + H(+) = a 3-oxoacyl-[ACP] + holo-[ACP] + CO2; malonyl-[ACP] + acetyl-CoA + H(+) = 3-oxobutanoyl-[ACP] + CO2 + CoA
- FabG, 3-oxoacyl-[acyl-carrier-protein] reductase (COG1028; EC 1.1.1.100): CR091_RS02090 (WP_028412429.1, 249 aa), CR091_RS03290 (WP_014461644.1, 246 aa), CR091_RS03430 (WP_014461619.1, 287 aa), CR091_RS04300 (WP_033578120.1, 261 aa), CR091_RS05305 (WP_014461262.1, 261 aa), CR091_RS06115 (WP_099000165.1, 247 aa), CR091_RS06495 (WP_099000140.1, 261 aa), CR091_RS06560 (WP_028414119.1, 254 aa), CR091_RS08055 (WP_034265135.1, 252 aa), CR091_RS08185 (WP_014460718.1, 258 aa), CR091_RS09130 (WP_098999847.1, 294 aa), CR091_RS09720 (WP_099330872.1, 250 aa), CR091_RS10570 (WP_099330906.1, 239 aa), CR091_RS10885 (WP_099330948.1, 258 aa), CR091_RS11575 (WP_028413363.1, 258 aa), CR091_RS11655 (WP_049164524.1, 257 aa), CR091_RS11700 (WP_049166364.1, 253 aa), CR091_RS13580 (WP_048019146.1, 260 aa), CR091_RS13585 (WP_034268574.1, 258 aa), CR091_RS14185 (WP_098113153.1, 253 aa), CR091_RS14755 (WP_014459505.1, 249 aa), CR091_RS15485 (WP_028414398.1, 249 aa), CR091_RS16690 (WP_028414595.1, 261 aa), CR091_RS16885 (WP_098999202.1, 260 aa), CR091_RS16950 (WP_099331184.1, 256 aa), CR091_RS17175 (WP_028414675.1, 247 aa), CR091_RS17295 (WP_047750323.1, 289 aa), CR091_RS18330 (WP_098999666.1, 235 aa), CR091_RS20120 (WP_028411384.1, 241 aa), CR091_RS20600 (WP_013058906.1, 246 aa), CR091_RS24600 (WP_028412075.1, 264 aa)
  a (3R)-hydroxyacyl-[ACP] + NADP(+) = a 3-oxoacyl-[ACP] + NADPH + H(+)
- FabA, 3-hydroxymyristoyl/3-hydroxydecanoyl-[acyl carrier protein] dehydratase (COG0764; EC 4.2.1.59): CR091_RS12075 (WP_033579045.1, 141 aa), CR091_RS25200 (WP_013059788.1, 144 aa)
  a (3R)-hydroxyacyl-[ACP] = a (2E)-enoyl-[ACP] + H2O
- FabI, Enoyl-[acyl-carrier-protein] reductase (COG0623; EC 1.3.1.9): CR091_RS16560 (WP_013084067.1, 259 aa)
  a 2,3-saturated acyl-[ACP] + NAD(+) = a (2E)-enoyl-[ACP] + NADH + H(+)
- FabB, 3-oxoacyl-[acyl-carrier-protein] synthase (COG0304; EC 2.3.1.41): CR091_RS03585 (WP_033578043.1, 413 aa), CR091_RS26620 (WP_048018812.1, 411 aa)
  a fatty acyl-[ACP] + malonyl-[ACP] + H(+) = a 3-oxoacyl-[ACP] + holo-[ACP] + CO2
- PaaJ, Acetyl-CoA acetyltransferase (COG0183; EC 2.3.1.9): CR091_RS11740 (WP_049164550.1, 393 aa), CR091_RS12415 (WP_098113015.1, 364 aa), CR091_RS21530 (WP_028411556.1, 395 aa), CR091_RS24530 (WP_014457877.1, 392 aa), CR091_RS25440 (WP_028411968.1, 387 aa)
  2 acetyl-CoA = acetoacetyl-CoA + CoA
- FadB, 3-hydroxyacyl-CoA dehydrogenase (COG1250; EC 1.1.1.35): CR091_RS11670 (WP_099330996.1, 294 aa), CR091_RS24535 (WP_205161314.1, 793 aa), CR091_RS25435 (WP_028411969.1, 284 aa)
  a (3S)-3-hydroxyacyl-CoA + NAD(+) = a 3-oxoacyl-CoA + NADH + H(+)
- CaiD, Enoyl-CoA hydratase/carnithine racemase (COG1024; EC 4.2.1.17;EC 4.2.1.149): CR091_RS02940 (WP_099330612.1, 267 aa), CR091_RS03150 (WP_033580635.1, 258 aa), CR091_RS11675 (WP_049164532.1, 260 aa), CR091_RS11705 (WP_049164541.1, 267 aa), CR091_RS18900 (WP_028414992.1, 171 aa), CR091_RS20965 (WP_028411483.1, 255 aa), CR091_RS23145 (WP_028411759.1, 257 aa), CR091_RS24535 (WP_205161314.1, 793 aa)
  (1) a 4-saturated-(3S)-3-hydroxyacyl-CoA = a (3E)-enoyl-CoA + H2O. (2) a (3S)-3-hydroxyacyl-CoA = a (2E)-enoyl-CoA + H2O; (R)-carnitinyl-CoA = crotonobetainyl-CoA + H2O
- CaiA, Acyl-CoA dehydrogenase (COG1960; EC 1.3.99.-): CR091_RS04460 (WP_099330631.1, 393 aa), CR091_RS04470 (WP_099330633.1, 395 aa), CR091_RS11650 (WP_098626425.1, 414 aa), CR091_RS11695 (WP_049164538.1, 592 aa), CR091_RS14685 (WP_033579423.1, 381 aa), CR091_RS22185 (WP_028411642.1, 379 aa), CR091_RS24525 (WP_099000225.1, 594 aa), CR091_RS25425 (WP_013059833.1, 377 aa), CR091_RS25430 (WP_028411970.1, 375 aa)
- AcpP, Acyl carrier protein (COG0236): CR091_RS20595 (WP_013058905.1, 77 aa)

Pathway or system: Fatty acids biosynthesis.
